D-alanine biosynthesis in Nonomuraea fuscirosea

Class: Amino-acid biosynthesis. Proteins placed by automatic annotation (unreviewed entries).

Sub-pathway: D-alanine from L-alanine
Step 1 of 1: alanine racemase (EC 5.1.1.1). Genes: B0I32_10332 (A0A2T0N6G2)
  L-alanine = D-alanine [RHEA:20249]
